# DNA replication - Chlorobium phaeovibrioides
KEGG pathway pvi03030
Organism: Chlorobium phaeovibrioides (Prokaryotes > Bacteria > Chlorobiota > Chlorobium)
Projected from a reference pathway through KEGG orthologs, so not all of it need apply to this organism.
Class: Genetic Information Processing > Replication and repair

Genes:
Cvib_0120: Exonuclease, RNase T and DNA polymerase III [K02342; EC 2.7.7.7]
Cvib_0903: DNA polymerase III, epsilon subunit [K02342; EC 2.7.7.7]
Cvib_1013: DNA polymerase III, alpha subunit [K02337; EC 2.7.7.7]
Cvib_0730: DNA polymerase III, subunits gamma and tau [K02343; EC 2.7.7.7]
Cvib_1392: DNA-directed DNA polymerase [K02341; EC 2.7.7.7]
Cvib_0325: DNA polymerase III, delta subunit [K02340; EC 2.7.7.7]
Cvib_0002: DNA polymerase III, beta subunit [K02338; EC 2.7.7.7]
Cvib_1570: replicative DNA helicase [K02314; EC 5.6.2.3]
Cvib_1380: DNA primase [K02316; EC 2.7.7.101]
Cvib_0182: single-strand binding protein [K03111]
Cvib_0326: single-strand binding protein [K03111]
Cvib_1397: RNase HI [K03469; EC 3.1.26.4]
Cvib_0015: RNase HII [K03470; EC 3.1.26.4]
Cvib_1434: DNA polymerase I [K02335; EC 2.7.7.7]
Cvib_1483: DNA ligase, NAD-dependent [K01972; EC 6.5.1.2]
Cvib_0006: DNA polymerase B region [K02319; EC 2.7.7.7]
Cvib_0105: DNA ligase, NAD-dependent [K10754]
